Organism: Rhodamnia argentea. Proteins placed by automatic annotation (unreviewed entries).

Other members. Genes: LOC115725930 (A0A8B8MNC1)

Pathway: phospholipid metabolism (lipid metabolism) in Rhodamnia argentea.
